Organism: Parastrongyloides trichosuri. Proteins placed by automatic annotation (unreviewed entries).

Sub-pathway: hypotaurine from L-cysteine
Step 1 of 2: cysteine dioxygenase (EC 1.13.11.20). Genes: A0A0N4ZGM6
  L-cysteine + O2 = 3-sulfino-L-alanine + H(+) [RHEA:20441]

Pathway: taurine biosynthesis (organosulfur biosynthesis) in Parastrongyloides trichosuri.
